CTP biosynthesis via salvage pathway in Shouchella clausii KSM-K16

Class: Pyrimidine metabolism. Proteins placed by automatic annotation (unreviewed entries).

Sub-pathway: CTP from cytidine
Step 1 of 3: uridine/cytidine kinase (EC 2.7.1.48). Genes: udk (ABC1598, Q5WHM2)
  cytidine + ATP = CMP + ADP + H(+) [RHEA:24674]
  uridine + ATP = UMP + ADP + H(+) [RHEA:16825]
